One subsystem of Gut microbiome atlas model msp_1908, a genome-scale metabolic model of unclassified Clostridioides (metagenomic species pangenome msp_1908): 3 reactions.
The model file names no subsystems; reactions are grouped by the subsystem or pathway that their identifiers have in BiGG, VMH, KEGG or MetaCyc, so a group may be only a fragment of its pathway.

- ATP + CoA + H+ + 4-Hydroxyphenylacetate => PPi + AMP + 4-Hydroxyphenylacetyl-CoA in the cytosol. 4-Hydroxyphenylacetate:CoA ligase (AMP-forming) (EC 6.2.1.30, 6.2.1.-), no gene assigned.
- O2 + Homoprotocatechuate => H+ + 5-Carboxymethyl-2-hydroxymuconic semialdehyde in the cytosol. 3,4-Dihydroxyphenylacetate:oxygen 2,3-oxidoreductase (decyclizing) (EC 1.13.11.15), no gene assigned.
- NADH + H+ + 3,4-Dihydroxymandelaldehyde => NAD + 3,4-Dihydroxyphenylethyleneglycol in the cytosol. 3,4-Dihydroxyphenylethyleneglycol:NAD+ oxidoreductase (EC 1.1.1.1), no gene assigned.

Subsystem: Tyrosine metabolism